Alpha-ribazole biosynthesis in Nocardia farcinica IFM 10152

Class: Nucleoside biosynthesis. Proteins placed by automatic annotation (unreviewed entries).

Sub-pathway: alpha-ribazole from 5,6-dimethylbenzimidazole
Step 1 of 2: nicotinate-nucleotide--dimethylbenzimidazole phosphoribosyltransferase (EC 2.4.2.21). Genes: cobT (NFA_17000, Q5YZ45)
  5,6-dimethylbenzimidazole + nicotinate beta-D-ribonucleotide = alpha-ribazole 5'-phosphate + nicotinate + H(+) [RHEA:11196]
